Alpha-ribazole biosynthesis in Alkalicoccus urumqiensis

Class: Nucleoside biosynthesis. Proteins placed by automatic annotation (unreviewed entries).

Sub-pathway: alpha-ribazole from 5,6-dimethylbenzimidazole
Step 1 of 2: nicotinate-nucleotide--dimethylbenzimidazole phosphoribosyltransferase (EC 2.4.2.21). Genes: cobT (C6I21_06795, A0A2P6MI85)
  5,6-dimethylbenzimidazole + nicotinate beta-D-ribonucleotide = alpha-ribazole 5'-phosphate + nicotinate + H(+) [RHEA:11196]
